Organism: Nocardia asteroides NBRC 15531. Proteins placed by automatic annotation (unreviewed entries).

Other members. Genes: rmlD (NCAST_33_00360, U5EJW3), rmlD (NCAST_32_11010, U5ENG1)

Pathway: dTDP-L-rhamnose biosynthesis (carbohydrate biosynthesis) in Nocardia asteroides NBRC 15531.
